AGORA2 Photorhabdus luminescens H1 H1 C1: Beta-alanine metabolism
Organism: Photorhabdus luminescens H1 H1 C1
3 reactions and 3 genes.
Reactions are grouped by the subsystem they have in other AGORA2 strains.

1. Aminobutyraldehyde Dehydrogenase (ABUTD), EC 1.2.1.-, 1.2.1.19, 1.2.1.3
   4-Aminobutanal + H2O + NAD+ => 4-Aminobutanoate + 2 H+ + NADH  (cytoplasm)
   Genes: C6H66_RS10175

2. Aspartate 1-Decarboxylase (ASP1DC), EC 4.1.1.11, 4.1.1.15
   L-aspartate + H+ => beta-alanine + CO2  (cytoplasm)
   Genes: C6H66_RS19765

3. B-alanine-pyruvate aminotransferase (APATr), EC 2.6.1.18
   beta-alanine + Pyruvate <=> L-alanine + 3-oxopropanoate  (cytoplasm)
   Genes: C6H66_RS09700